Pathway: Folate transport and metabolism - Paenibacillus polymyxa CR1
KEGG pathway ppol04981
Organism: Paenibacillus polymyxa CR1 (Prokaryotes > Bacteria > Bacilli > Paenibacillus)
Projected from a reference pathway through KEGG orthologs, so not all of it need apply to this organism.
Class: Organismal Systems > Digestive system

Genes
X809_06120: 5-formyltetrahydrofolate cyclo-ligase [K01934; EC 6.3.3.2]
X809_39850: serine hydroxymethyltransferase [K00600; EC 2.1.2.1]
X809_29935: thymidylate synthase [K00560; EC 2.1.1.45]
mmuM (X809_41310): homocysteine methyltransferase [K00547; EC 2.1.1.10]
X809_30100: methionine synthase [K00548; EC 2.1.1.13]
